Organism: Rattus norvegicus (translated from human by orthology)

Regulation collected from pathway and interaction resources:
1. Katnb1 activates [this gene product] [HINT, HPRD, IntAct, Lit-BM-17, SIGNOR; PMID 16203747, 26496610, 26929214, 33961781, 9568719, 10751153]
2. Dyrk2 inhibits [this gene product] [PhosphoSite, SIGNOR, dbPTM, iPTMnet; PMID 19287380]
3. E2f4 regulates transcription of [this gene product] [HTRIdb; PMID 17531812]
4. Binding partners, no direction known: Katnbl1 [HINT, IntAct; PMID 26496610, 26929214, 33961781]

Target: Katna1
Identifier: A0A8I6GK45